Lipid metabolism > fatty acid biosynthesis > plastidial fatty acid synthase (ptFAS) system > hydroxyacyl-ACP dehydratase (ptHD)
Spirodela polyrhiza, MapMan bin assignment (PLAZA 5.0)

Identifier: 5.1.4.3
Parent bin: Lipid metabolism > fatty acid biosynthesis > plastidial fatty acid synthase (ptFAS) system

Genes assigned to this bin (1):
- Spipo10G0034500
